Protein translocation > nucleus > nucleocytoplasmic transport > cargo receptor activities
Brassica rapa, MapMan bin assignment (PLAZA 5.0)

Identifier: 23.5.1.2
Parent bin: Protein translocation > nucleus > nucleocytoplasmic transport
Child terms with annotated genes: Protein translocation > nucleus > nucleocytoplasmic transport > cargo receptor activities > import karyopherin (IMPA) (11); Protein translocation > nucleus > nucleocytoplasmic transport > cargo receptor activities > export karyopherin (XPO2) (2); Protein translocation > nucleus > nucleocytoplasmic transport > cargo receptor activities > export karyopherin (XPO3/XPOT) (1); Protein translocation > nucleus > nucleocytoplasmic transport > cargo receptor activities > transport karyopherin (XPO4) (1); Protein translocation > nucleus > nucleocytoplasmic transport > cargo receptor activities > transport karyopherin (XPO5) (2); Protein translocation > nucleus > nucleocytoplasmic transport > cargo receptor activities > export karyopherin (XPO7) (2); Protein translocation > nucleus > nucleocytoplasmic transport > cargo receptor activities > transport karyopherin (TNPO3) (3); Protein translocation > nucleus > nucleocytoplasmic transport > cargo receptor activities > transport karyopherin (PLANTKAP) (1); Protein translocation > nucleus > nucleocytoplasmic transport > cargo receptor activities > import karyopherin (IMB1) (2); Protein translocation > nucleus > nucleocytoplasmic transport > cargo receptor activities > import karyopherin (IMB2) (4); Protein translocation > nucleus > nucleocytoplasmic transport > cargo receptor activities > import karyopherin (IMB3) (3); Protein translocation > nucleus > nucleocytoplasmic transport > cargo receptor activities > import karyopherin (IMB4) (2); Protein translocation > nucleus > nucleocytoplasmic transport > cargo receptor activities > import karyopherin (KA120) (2); Protein translocation > nucleus > nucleocytoplasmic transport > cargo receptor activities > import karyopherin (SAD2/EMA1) (5); Protein translocation > nucleus > nucleocytoplasmic transport > cargo receptor activities > export karyopherin (XPO1) (5)

Protein translocation > nucleus > nucleocytoplasmic transport > cargo receptor activities > import karyopherin (IMPA) (11):
- BraA03t14058Z
- BraA02t04742Z
- BraA06t23812Z
- BraA08t35383Z
- BraA08t33215Z
- BraA10t42417Z
- BraA02t08784Z
- BraA05t22948Z
- BraA03t12297Z
- BraA02t07443Z
- BraA01t02054Z

Protein translocation > nucleus > nucleocytoplasmic transport > cargo receptor activities > export karyopherin (XPO2) (2):
BraA02t05946Z, BraA05t19126Z

Protein translocation > nucleus > nucleocytoplasmic transport > cargo receptor activities > export karyopherin (XPO3/XPOT) (1):
BraA07t31429Z

Protein translocation > nucleus > nucleocytoplasmic transport > cargo receptor activities > transport karyopherin (XPO4) (1):
BraA05t23043Z

Protein translocation > nucleus > nucleocytoplasmic transport > cargo receptor activities > transport karyopherin (XPO5) (2):
- BraA01t04501Z
- BraA06t26690Z

Protein translocation > nucleus > nucleocytoplasmic transport > cargo receptor activities > export karyopherin (XPO7) (2):
- BraA10t45069Z
- BraA02t04869Z

Protein translocation > nucleus > nucleocytoplasmic transport > cargo receptor activities > transport karyopherin (TNPO3) (3):
- BraA06t25884Z
- BraA09t36426Z
- BraA09t41703Z

Protein translocation > nucleus > nucleocytoplasmic transport > cargo receptor activities > transport karyopherin (PLANTKAP) (1):
- BraA05t22069Z

Protein translocation > nucleus > nucleocytoplasmic transport > cargo receptor activities > import karyopherin (IMB1) (2):
- BraA10t43180Z
- BraSC256t45934Z

Protein translocation > nucleus > nucleocytoplasmic transport > cargo receptor activities > import karyopherin (IMB2) (4):
BraA09t36758Z, BraA05t21345Z, BraA03t13744Z, BraA07t28204Z

Protein translocation > nucleus > nucleocytoplasmic transport > cargo receptor activities > import karyopherin (IMB3) (3):
- BraA02t05535Z
- BraA03t10281Z
- BraA10t44067Z

Protein translocation > nucleus > nucleocytoplasmic transport > cargo receptor activities > import karyopherin (IMB4) (2):
BraA01t01834Z, BraA03t14805Z

Protein translocation > nucleus > nucleocytoplasmic transport > cargo receptor activities > import karyopherin (KA120) (2):
- BraA03t12796Z
- BraSC256t45936Z

Protein translocation > nucleus > nucleocytoplasmic transport > cargo receptor activities > import karyopherin (SAD2/EMA1) (5):
BraA03t11046Z, BraA04t15960Z, BraA04t17935Z, BraA05t20321Z, BraA07t30088Z

Protein translocation > nucleus > nucleocytoplasmic transport > cargo receptor activities > export karyopherin (XPO1) (5):
BraA02t05355Z, BraA01t04592Z, BraA10t44289Z, BraA03t10136Z, BraSC90t46704Z
